2-deoxy-D-ribose 1-phosphate degradation in Brevibacterium iodinum ATCC 49514

Class: Carbohydrate degradation. Proteins placed by automatic annotation (unreviewed entries).

Sub-pathway: D-glyceraldehyde 3-phosphate and acetaldehyde from 2-deoxy-alpha-D-ribose 1-phosphate
Step 2 of 2: deoxyribose-phosphate aldolase (EC 4.1.2.4). Genes: deoC (BI49514_00001, A0A2H1HM84)
  2-deoxy-D-ribose 5-phosphate = D-glyceraldehyde 3-phosphate + acetaldehyde [RHEA:12821]
